Organism: Paracoccus solventivorans. Proteins placed by automatic annotation (unreviewed entries).

Member: cytochrome-c oxidase (EC 7.1.1.9). Genes: SAMN05444389_103241 (A0A1M7FU89)
  4 Fe(II)-[cytochrome c] + O2 + 8 H(+)(in) = 4 Fe(III)-[cytochrome c] + 2 H2O + 4 H(+)(out) [RHEA:11436]
Other members. Genes: SAMN05444389_103244 (A0A1M7FTV4), SAMN05444389_11810 (A0A1M7K746)

Pathway: oxidative phosphorylation (energy metabolism) in Paracoccus solventivorans.
